Pathway: Efferocytosis - Pararhodospirillum photometricum
KEGG pathway rpm04148
Organism: Pararhodospirillum photometricum (Prokaryotes > Bacteria > Alphaproteobacteria > Pararhodospirillum)
Derived from the reference map by orthology, which does not show that the pathway is active here.
Only part of this genome's gene assignments is listed here.
Class: Cellular Processes > Transport and catabolism

[Genes]
petA (RSPPHO_00341): Ubiquinol-cytochrome c reductase iron-sulfur subunit [K00411; EC 7.1.1.8]
RSPPHO_01157: Ubiquinol-cytochrome c reductase iron-sulfur subunit [K00411; EC 7.1.1.8]
RSPPHO_01207: Ornithine decarboxylase [K01581; EC 4.1.1.17]
